A KEGG organism pathway
Organism: Luteibacter flocculans (Prokaryotes > Bacteria > other Gammaproteobacteria > Luteibacter)
Derived from the reference map by orthology, which does not show that the pathway is active here.

## Reactions
  Daidzin => Daidzein. Daidzin + H2O <=> Daidzein + beta-D-Glucose (R13051, EC 3.2.1.21). Catalysed by beta-glucosidase: bglX (IM816_00255), IM816_00465, IM816_09095, IM816_10540, bglX (IM816_10865).
  Genistin => Genistein. Genistin + H2O <=> Genistein + beta-D-Glucose (R13052, EC 3.2.1.21). Catalysed by beta-glucosidase: bglX, IM816_00465, IM816_09095, IM816_10540.
  Rutin => Isoquercitrin. Rutin + H2O <=> Isoquercitrin + beta-L-Rhamnose (R13063, EC 3.2.1.40). Catalysed by alpha-L-rhamnosidase: IM816_01375.
  Isoquercitrin => Quercetin. Isoquercitrin + H2O <=> Quercetin + beta-D-Glucose (R13065, EC 3.2.1.21). Catalysed by beta-glucosidase: bglX, IM816_00465, IM816_09095, IM816_10540.
  Naringin => Naringenin 7-O-beta-D-glucoside. Naringin + H2O <=> Naringenin 7-O-beta-D-glucoside + beta-L-Rhamnose (R13064, EC 3.2.1.40). Catalysed by alpha-L-rhamnosidase: IM816_01375.
  Naringenin 7-O-beta-D-glucoside => Naringenin. Naringenin 7-O-beta-D-glucoside + H2O <=> Naringenin + beta-D-Glucose (R13081, EC 3.2.1.21). Catalysed by beta-glucosidase: bglX, IM816_00465, IM816_09095, IM816_10540.

The pathway described above: Degradation of flavonoids - Luteibacter flocculans
KEGG pathway lfl00946
Class: Metabolism > Biosynthesis of other secondary metabolites
